Organism: Digitaria exilis
Source: MapMan bin assignment (PLAZA 5.0)

Phenylalanine ammonia lyase activity (19):
Dexi1A01G0008470, Dexi1A01G0008840, Dexi1A01G0017490, Dexi1A01G0020880, Dexi1A01G0020900, Dexi1A01G0020930, Dexi1A01G0020950, Dexi1B01G0008100, Dexi1B01G0008460, Dexi1B01G0016350, Dexi1B01G0019510, Dexi1B01G0019520, Dexi1B01G0019530, Dexi7A01G0012790, Dexi7A01G0012800, Dexi7B01G0013560, Dexi7B01G0013580, Dexi8A01G0007340, Dexi8B01G0006320

Cinnamate 4-hydroxylase (4):
Dexi3B01G0028490, Dexi3A01G0027510, Dexi5A01G0030770, Dexi5B01G0031050

Ligase (9):
Dexi6A01G0015110, Dexi1B01G0005980, Dexi6B01G0013390, Dexi1A01G0006230, Dexi6B01G0007920, Dexi6A01G0009190, Dexi1B01G0023140, Dexi6A01G0015080, Dexi1A01G0024090

MapMan bin: Secondary metabolism > phenolics > p-coumaroyl-CoA biosynthesis
Identifier: 9.2.1
Parent bin: Secondary metabolism > phenolics
Child terms with annotated genes: Secondary metabolism > phenolics > p-coumaroyl-CoA biosynthesis > phenylalanine ammonia lyase activity (19); Secondary metabolism > phenolics > p-coumaroyl-CoA biosynthesis > cinnamate 4-hydroxylase (C4H) (4); Secondary metabolism > phenolics > p-coumaroyl-CoA biosynthesis > p-coumarate:CoA ligase (4CL) (9)
